Trehalose biosynthesis I

Organism: Oryza nivara
Source: Plant Reactome R-ONI-1119516; GO: trehalose biosynthetic process (GO:0005992)

Inferred computationally, by protein orthology, from the curated rice pathway; names of forms and residue numbers follow that pathway's proteins.

Part of: Carbohydrate metabolism

Steps in order:

(1) alpha,alpha-trehalose-phosphate synthase (UDP-forming)
Reaction: G6P + UDP-Glc -> UDP + αα-T6P + H+
Location: cytosol
Enzyme or catalyst: alpha,alpha-trehalose-phosphate synthase (UDP-forming), alpha,alpha-trehalose-phosphate synthase (UDP-forming) activity (EC 2.4.1.15)
Where:
  G6P = alpha-D-glucose 6-phosphate(2-)
  UDP-Glc = UDP-alpha-D-glucose(2-)
  αα-T6P = alpha,alpha-trehalose 6-phosphate
  alpha,alpha-trehalose-phosphate synthase (UDP-forming) = any of ONIVA06G01170, ONIVA09G08310, ONIVA05G23880, ONIVA09G07460, ONIVA02G37560, ONIVA09G10690
Followed by: step 2

(2) Trehalose-phosphatase
Reaction: αα-T6P + H2O -> alpha,alpha'-trehalose + Pi
Location: cytosol
Enzyme or catalyst: ONIVA10G20560, trehalose-phosphatase activity (EC 3.1.3.12)

Genes (7): ONIVA02G37560, ONIVA05G23880, ONIVA06G01170, ONIVA09G07460, ONIVA09G08310, ONIVA09G10690, ONIVA10G20560